One subsystem of Gut microbiome atlas model msp_1982, a genome-scale metabolic model of unclassified Bacteroides (metagenomic species pangenome msp_1982): 18 reactions.
The model file names no subsystems; reactions are grouped by the subsystem or pathway that their identifiers have in BiGG, VMH, KEGG or MetaCyc, so a group may be only a fragment of its pathway.

1. L-Serine hydro-lyase (adding indoleglycerol-phosphate), EC 4.2.1.20
   L-Serine + indol → H2O + L-Tryptophan  (cytosol)

2. L-Arogenate hydro-lyase (decarboxylating), EC 4.2.1.51, 4.2.1.91
   H+ + Pretyrosine → H2O + CO2 + L-Phenylalanine  (cytosol)

3. Phosphoenolpyruvate:D-erythrose-4-phosphate, EC 2.5.1.54, 4.1.2.15
   H2O + Phosphoenolpyruvate + D-Erythrose4-phosphate → Phosphate + H+ + DAHP  (cytosol)

4. 2-Dehydro-3-deoxy-D-arabino-heptonate 7-phosphate phosphate-lyase, EC 4.2.3.4, 4.6.1.3
   DAHP → Phosphate + H+ + 5-Dehydroquinate  (cytosol)

5. 3-Dehydroquinate hydro-lyase, EC 4.2.1.10
   5-Dehydroquinate → H2O + 3-Dehydroshikimate  (cytosol)

6. Shikimate:NADP+ 5-oxidoreductase, EC 1.1.1.25, 1.1.1.282
   NADP + Shikimate ⇌ NADPH + H+ + 3-Dehydroshikimate  (cytosol)

7. (1S,2R)-1-C-(indol-3-yl)glycerol 3-phosphate, EC 4.1.2.8, 4.2.1.20
   Glyceraldehyde3-phosphate + indol → Indoleglycerol phosphate  (cytosol)

8. ATP:shikimate 3-phosphotransferase, EC 2.7.1.71
   ATP + Shikimate → ADP + 3-phosphoshikimate  (cytosol)

9. Phosphoenolpyruvate:3-phosphoshikimate, EC 2.5.1.19
   Phosphoenolpyruvate + 3-phosphoshikimate ⇌ Phosphate + H+ + 5-O--1-Carboxyvinyl-3-phosphoshikimate  (cytosol)

10. 5-O-(1-Carboxyvinyl)-3-phosphoshikimate phosphate-lyase, EC 4.2.3.5
   5-O--1-Carboxyvinyl-3-phosphoshikimate → Phosphate + H+ + Chorismate  (cytosol)

11. Chorismate pyruvate-lyase (amino-accepting), EC 4.1.3.27
   NH3 + Chorismate → H2O + Pyruvate + H+ + Anthranilate  (cytosol)

12. N-(5-Phospho-D-ribosyl)anthranilate:pyrophosphate, EC 2.4.2.18
   Anthranilate + PRPP → PPi + N-5-phosphoribosyl-anthranilate  (cytosol)

13. N-(5-Phospho-beta-D-ribosyl)anthranilate ketol-isomerase, EC 5.3.1.24
   N-5-phosphoribosyl-anthranilate ⇌ 1-(2-carboxyphenylamino)-1-deoxyribulose 5-phosphate  (cytosol)

14. 1-(2-Carboxyphenylamino)-1-deoxy-D-ribulose-5-phosphate, EC 4.1.1.48
   H+ + 1-(2-carboxyphenylamino)-1-deoxyribulose 5-phosphate → H2O + CO2 + Indoleglycerol phosphate  (cytosol)

15. Chorismate pyruvate-lyase (amino-accepting), EC 4.1.3.27
   L-Glutamine + Chorismate → Pyruvate + L-Glutamate + H+ + Anthranilate  (cytosol)

16. Chorismate pyruvatemutase, EC 5.4.99.5
   Chorismate → Prephenate  (cytosol)

17. Prephenate hydro-lyase (decarboxylating), EC 4.2.1.51, 4.2.1.91
   H+ + Prephenate → H2O + CO2 + Phenylpyruvate  (cytosol)

18. Prephenate:NAD+ oxidoreductase(decarboxylating), EC 1.3.1.12, 1.3.1.43, 1.3.1.52
   NAD + Prephenate → NADH + CO2 + p-hydroxyphenylpyruvate  (cytosol)

Subsystem: Phenylalanine, tyrosine and tryptophan biosynthesis